EMBL GEMs Mycobacterium mucogenicum CSUR P2099: Glycerophospholipid metabolism
Organism: Mycobacterium mucogenicum CSUR P2099
94 reactions and 26 genes.
The model file names no subsystems; reactions are grouped by the subsystem or pathway that their identifiers have in BiGG, VMH, KEGG or MetaCyc, so a group may be only a fragment of its pathway.

- 2-Acyl-sn-glycero-3-phosphoethanolamine (n-C14:0) + ATP + Tetradecanoate (n-C14:0) => AMP + Phosphatidylethanolamine (ditetradecanoyl, n-C14:0) + Diphosphate in the cytosol. 2-acyl-glycerophospho-ethanolamine acyltransferase (n-C14:0), encoded by BN2644_RS05330 [WP_053853918_1].
- 2-Acyl-sn-glycero-3-phosphoglycerol (n-C14:0) + ATP + Tetradecanoate (n-C14:0) => AMP + Phosphatidylglycerol (ditetradecanoyl, n-C14:0) + Diphosphate in the cytosol. 2-acyl-glycerophospho-glycerol acyltransferase (n-C14:0), encoded by BN2644_RS05330 [WP_053853918_1].
- Acetol + H+ + NADH => (R)-Propane-1,2-diol + NAD+ in the cytosol. Aldose reductase (acetol), no gene assigned.
- 1,2-Diacyl-sn-glycerol (dihexadecanoyl, n-C16:0) + ATP => ADP + H+ + 1,2-dihexadecanoyl-sn-glycerol 3-phosphate in the cytosol. Diacylglycerol kinase (n-C16:0) (EC 2.7.1.107), encoded by BN2644_RS05950 [WP_029121046_1] or BN2644_RS02320 [WP_053856359_1].
- CTP + H+ + 1,2-dihexadecanoyl-sn-glycerol 3-phosphate => CDP-1,2-dihexadecanoylglycerol + Diphosphate in the cytosol. CDP-diacylglycerol synthetase (n-C16:0) (EC 2.7.7.41), encoded by BN2644_RS03335 [WP_053853757_1] or WP_053853786.1.
- CDP-1,2-dihexadecanoylglycerol + H2O => CMP + 2 H+ + 1,2-dihexadecanoyl-sn-glycerol 3-phosphate in the cytosol. CDP-Diacylglycerol pyrophostatase (n-C16:0) (EC 3.6.1.26), encoded by BN2644_RS13505 [WP_053854738_1].
- CDP-1,2-dihexadecanoylglycerol + Myo-Inositol => CMP + H+ + Phosphatidyl 1D myo inositol in the cytosol. CDPPT160, encoded by pgsA [WP_053853678_1].
- CDP-1,2-dihexadecanoylglycerol + Glycerol 3-phosphate => CMP + H+ + Phosphatidylglycerophosphate (dihexadecanoyl, n-C16:0) in the cytosol. Phosphatidylglycerol synthase (n-C16:0) (EC 2.7.8.5), encoded by pgsA [WP_029105328_1] or BN2644_RS28690 [WP_036426711_1].
- CDP-1,2-dihexadecanoylglycerol + L-Serine => CMP + H+ + Phosphatidylserine (dihexadecanoyl, n-C16:0) in the cytosol. Phosphatidylserine syntase (n-C16:0) (EC 2.7.8.8), encoded by pssA [WP_020101116_1].
- H+ + Phosphatidylserine (dihexadecanoyl, n-C16:0) => CO2 + Phosphatidylethanolamine (dihexadecanoyl, n-C16:0) in the cytosol. Phosphatidylserine decarboxylase (n-C16:0) (EC 4.1.1.65), encoded by BN2644_RS20090 [WP_053855460_1].
- 2-dodecanoyl-sn-glycerol 3-phosphate + H2O => Dodecanoate (n-C12:0) + Glycerol 3-phosphate + 2 H+ in the cytosol. Lysophospholipase L2 (2-acylglycerophosphotidate, n-C12:0) (EC 3.1.1.5), no gene assigned.
- 2-Acyl-sn-glycero-3-phosphoethanolamine (n-C12:0) + ATP + Dodecanoate (n-C12:0) => AMP + Phosphatidylethanolamine (didodecanoyl, n-C12:0) + Diphosphate in the cytosol. 2-acyl-glycerophospho-ethanolamine acyltransferase (n-C12:0), encoded by BN2644_RS05330 [WP_053853918_1].
- 2-Acyl-sn-glycero-3-phosphoglycerol (n-C12:0) + ATP + Dodecanoate (n-C12:0) => AMP + Phosphatidylglycerol (didodecanoyl, n-C12:0) + Diphosphate in the cytosol. 2-acyl-glycerophospho-glycerol acyltransferase (n-C12:0), encoded by BN2644_RS05330 [WP_053853918_1].
- Dodecanoyl-ACP (n-C12:0ACP) + Glycerol 3-phosphate => 1-dodecanoyl-sn-glycerol 3-phosphate + Acyl carrier protein in the cytosol. Glycerol-3-phosphate acyltransferase (C12:0) (EC 2.3.1.15), no gene assigned.
- 1-dodecanoyl-sn-glycerol 3-phosphate + Dodecanoyl-ACP (n-C12:0ACP) => Acyl carrier protein + 1,2-didodecanoyl-sn-glycerol 3-phosphate in the cytosol. 1-tetradecanoyl-sn-glycerol 3-phosphate O-acyltransferase (n-C12:0) (EC 2.3.1.51), encoded by BN2644_RS26945 [WP_020103158_1].
- CTP + H+ + 1,2-didodecanoyl-sn-glycerol 3-phosphate => CDP-1,2-didodecanoylglycerol + Diphosphate in the cytosol. CDP-diacylglycerol synthetase (n-C12:0) (EC 2.7.7.41), encoded by BN2644_RS03335 [WP_053853757_1].
- CDP-1,2-didodecanoylglycerol + H2O => CMP + 2 H+ + 1,2-didodecanoyl-sn-glycerol 3-phosphate in the cytosol. CDP-Diacylglycerol pyrophostatase (n-C12:0) (EC 3.6.1.26), encoded by BN2644_RS13505 [WP_053854738_1].
- H2O + 1,2-didodecanoyl-sn-glycerol 3-phosphate => 1,2-Diacyl-sn-glycerol (didodecanoyl, n-C12:0) + Phosphate in the cytosol. Phosphatidate phosphatase (n-C12:0), no gene assigned.
- 1,2-Diacyl-sn-glycerol (didodecanoyl, n-C12:0) + ATP => ADP + H+ + 1,2-didodecanoyl-sn-glycerol 3-phosphate in the cytosol. Diacylglycerol kinase (n-C12:0), encoded by BN2644_RS05950 [WP_029121046_1].
- Glycerol 3-phosphate + Myristoyl-ACP (n-C14:0ACP) => 1-tetradecanoyl-sn-glycerol 3-phosphate + Acyl carrier protein in the cytosol. Glycerol-3-phosphate acyltransferase (C14:0) (EC 2.3.1.15), no gene assigned.
- 1-tetradecanoyl-sn-glycerol 3-phosphate + Myristoyl-ACP (n-C14:0ACP) => Acyl carrier protein + 1,2-ditetradecanoyl-sn-glycerol 3-phosphate in the cytosol. 1-tetradecanoyl-sn-glycerol 3-phosphate O-acyltransferase (n-C14:0) (EC 2.3.1.51), encoded by BN2644_RS26945 [WP_020103158_1].
- CTP + H+ + 1,2-ditetradecanoyl-sn-glycerol 3-phosphate => CDP-1,2-ditetradecanoylglycerol + Diphosphate in the cytosol. CDP-diacylglycerol synthetase (n-C14:0) (EC 2.7.7.41), encoded by BN2644_RS03335 [WP_053853757_1].
- CDP-1,2-ditetradecanoylglycerol + H2O => CMP + 2 H+ + 1,2-ditetradecanoyl-sn-glycerol 3-phosphate in the cytosol. CDP-Diacylglycerol pyrophostatase (n-C14:0) (EC 3.6.1.26), encoded by BN2644_RS13505 [WP_053854738_1].
- H2O + 1,2-ditetradecanoyl-sn-glycerol 3-phosphate => 1,2-Diacyl-sn-glycerol (ditetradecanoyl, n-C14:0) + Phosphate in the cytosol. Phosphatidate phosphatase (n-C14:0), no gene assigned.
- 1,2-Diacyl-sn-glycerol (ditetradecanoyl, n-C14:0) + ATP => ADP + H+ + 1,2-ditetradecanoyl-sn-glycerol 3-phosphate in the cytosol. Diacylglycerol kinase (n-C14:0), encoded by BN2644_RS05950 [WP_029121046_1].
- Glycerol 3-phosphate + Cis-tetradec-7-enoyl-[acyl-carrier protein] (n-C14:1) => 1-tetradec-7-enoyl-sn-glycerol 3-phosphate + Acyl carrier protein in the cytosol. Glycerol-3-phosphate acyltransferase (C14:1) (EC 2.3.1.15), no gene assigned.
- 1-tetradec-7-enoyl-sn-glycerol 3-phosphate + Cis-tetradec-7-enoyl-[acyl-carrier protein] (n-C14:1) => Acyl carrier protein + 1,2-ditetradec-7-enoyl-sn-glycerol 3-phosphate in the cytosol. 1-tetradec-7-enoyl-sn-glycerol 3-phosphate O-acyltransferase (n-C14:1) (EC 2.3.1.51), encoded by BN2644_RS26945 [WP_020103158_1].
- H2O + 1,2-ditetradec-7-enoyl-sn-glycerol 3-phosphate => 1,2-Diacyl-sn-glycerol (ditetradec-7-enoyl, n-C14:1) + Phosphate in the cytosol. Phosphatidate phosphatase (n-C14:1), no gene assigned.
- 1,2-Diacyl-sn-glycerol (ditetradec-7-enoyl, n-C14:1) + ATP => ADP + H+ + 1,2-ditetradec-7-enoyl-sn-glycerol 3-phosphate in the cytosol. Diacylglycerol kinase (n-C14:1), encoded by BN2644_RS05950 [WP_029121046_1].
- Glycerol 3-phosphate + Palmitoyl-ACP (n-C16:0ACP) => 1-hexadecanoyl-sn-glycerol 3-phosphate + Acyl carrier protein in the cytosol. Glycerol-3-phosphate acyltransferase (C16:0) (EC 2.3.1.15), encoded by BN2644_RS07190 [WP_029119345_1] or BN2644_RS05070 [WP_053853899_1].
- 1-hexadecanoyl-sn-glycerol 3-phosphate + Palmitoyl-ACP (n-C16:0ACP) => Acyl carrier protein + 1,2-dihexadecanoyl-sn-glycerol 3-phosphate in the cytosol. 1-hexadecanoyl-sn-glycerol 3-phosphate O-acyltransferase (n-C16:0) (EC 2.3.1.51), encoded by BN2644_RS26945 [WP_020103158_1] or BN2644_RS05305 [WP_020103590_1] or BN2644_RS22710 [WP_020104342_1] or BN2644_RS20490 [WP_029120488_1] or BN2644_RS07195 [WP_053854088_1].
- Glycerol 3-phosphate + Cis-hexadec-9-enoyl-[acyl-carrier protein] (n-C16:1) => 1-hexadec-9-enoyl-sn-glycerol 3-phosphate + Acyl carrier protein in the cytosol. Glycerol-3-phosphate acyltransferase (C16:1) (EC 2.3.1.15), encoded by BN2644_RS05070 [WP_053853899_1].
- 1-hexadec-9-enoyl-sn-glycerol 3-phosphate + Cis-hexadec-9-enoyl-[acyl-carrier protein] (n-C16:1) => Acyl carrier protein + 1,2-dihexadec-9-enoyl-sn-glycerol 3-phosphate in the cytosol. 1-hexadec-7-enoyl-sn-glycerol 3-phosphate O-acyltransferase (n-C16:1) (EC 2.3.1.51), encoded by BN2644_RS26945 [WP_020103158_1] or BN2644_RS20490 [WP_029120488_1].
- CTP + H+ + 1,2-dihexadec-9-enoyl-sn-glycerol 3-phosphate => CDP-1,2-dihexadec-9-enoylglycerol + Diphosphate in the cytosol. CDP-diacylglycerol synthetase (n-C16:1) (EC 2.7.7.41), encoded by BN2644_RS03335 [WP_053853757_1].
- CDP-1,2-dihexadec-9-enoylglycerol + H2O => CMP + 2 H+ + 1,2-dihexadec-9-enoyl-sn-glycerol 3-phosphate in the cytosol. CDP-Diacylglycerol pyrophostatase (n-C16:1) (EC 3.6.1.26), encoded by BN2644_RS13505 [WP_053854738_1].
- H2O + 1,2-dihexadec-9-enoyl-sn-glycerol 3-phosphate => 1,2-Diacyl-sn-glycerol (dihexadec-9-enoyl, n-C16:1) + Phosphate in the cytosol. Phosphatidate phosphatase (n-C16:1), no gene assigned.
- 1,2-Diacyl-sn-glycerol (dihexadec-9-enoyl, n-C16:1) + ATP => ADP + H+ + 1,2-dihexadec-9-enoyl-sn-glycerol 3-phosphate in the cytosol. Diacylglycerol kinase (n-C16:1), encoded by BN2644_RS05950 [WP_029121046_1].
- Glycerol 3-phosphate + Octadecanoyl-ACP (n-C18:0ACP) => 1-octadecanoyl-sn-glycerol 3-phosphate + Acyl carrier protein in the cytosol. Glycerol-3-phosphate acyltransferase (C18:0) (EC 2.3.1.15), encoded by BN2644_RS05070 [WP_053853899_1].
- 1-octadecanoyl-sn-glycerol 3-phosphate + Octadecanoyl-ACP (n-C18:0ACP) => Acyl carrier protein + 1,2-dioctadecanoyl-sn-glycerol 3-phosphate in the cytosol. 1-octadecanoyl-sn-glycerol 3-phosphate O-acyltransferase (n-C18:0) (EC 2.3.1.51), encoded by BN2644_RS26945 [WP_020103158_1] or BN2644_RS20490 [WP_029120488_1].
- CTP + H+ + 1,2-dioctadecanoyl-sn-glycerol 3-phosphate => CDP-1,2-dioctadecanoylglycerol + Diphosphate in the cytosol. CDP-diacylglycerol synthetase (n-C18:0) (EC 2.7.7.41), encoded by BN2644_RS03335 [WP_053853757_1].
- CDP-1,2-dioctadecanoylglycerol + H2O => CMP + 2 H+ + 1,2-dioctadecanoyl-sn-glycerol 3-phosphate in the cytosol. CDP-Diacylglycerol pyrophostatase (n-C18:0) (EC 3.6.1.26), encoded by BN2644_RS13505 [WP_053854738_1].
- CDP-1,2-dioctadecanoylglycerol + L-Serine => CMP + H+ + Phosphatidylserine (dioctadecanoyl, n-C18:0) in the cytosol. Phosphatidylserine syntase (n-C18:0) (EC 2.7.8.8), encoded by pssA [WP_020101116_1].
- H+ + Phosphatidylserine (dioctadecanoyl, n-C18:0) => CO2 + Phosphatidylethanolamine (dioctadecanoyl, n-C18:0) in the cytosol. Phosphatidylserine decarboxylase (n-C18:0) (EC 4.1.1.65), encoded by BN2644_RS20090 [WP_053855460_1].
- Glycerol 3-phosphate + Cis-octadec-11-enoyl-[acyl-carrier protein] (n-C18:1) => 1-octadec-11-enoyl-sn-glycerol 3-phosphate + Acyl carrier protein in the cytosol. Glycerol-3-phosphate acyltransferase (C18:1) (EC 2.3.1.15), encoded by BN2644_RS05070 [WP_053853899_1].
- 1-octadec-11-enoyl-sn-glycerol 3-phosphate + Cis-octadec-11-enoyl-[acyl-carrier protein] (n-C18:1) => Acyl carrier protein + 1,2-dioctadec-11-enoyl-sn-glycerol 3-phosphate in the cytosol. 1-octadec-7-enoyl-sn-glycerol 3-phosphate O-acyltransferase (n-C18:1) (EC 2.3.1.51), encoded by BN2644_RS26945 [WP_020103158_1] or BN2644_RS20490 [WP_029120488_1].
- CTP + H+ + 1,2-dioctadec-11-enoyl-sn-glycerol 3-phosphate => CDP-1,2-dioctadec-11-enoylglycerol + Diphosphate in the cytosol. CDP-diacylglycerol synthetase (n-C18:1) (EC 2.7.7.41), encoded by BN2644_RS03335 [WP_053853757_1].
- CDP-1,2-dioctadec-11-enoylglycerol + H2O => CMP + 2 H+ + 1,2-dioctadec-11-enoyl-sn-glycerol 3-phosphate in the cytosol. CDP-Diacylglycerol pyrophostatase (n-C18:1) (EC 3.6.1.26), encoded by BN2644_RS13505 [WP_053854738_1].
- H2O + 1,2-dioctadec-11-enoyl-sn-glycerol 3-phosphate => 1,2-Diacyl-sn-glycerol (dioctadec-11-enoyl, n-C18:1) + Phosphate in the cytosol. Phosphatidate phosphatase (n-C18:1), no gene assigned.
- 1,2-Diacyl-sn-glycerol (dioctadec-11-enoyl, n-C18:1) + ATP => ADP + H+ + 1,2-dioctadec-11-enoyl-sn-glycerol 3-phosphate in the cytosol. Diacylglycerol kinase (n-C18:1), encoded by BN2644_RS05950 [WP_029121046_1].
- Glycerol 3-phosphate + NAD+ <=> Dihydroxyacetone phosphate + H+ + NADH in the cytosol. Glycerol-3-phosphate dehydrogenase (NAD) (EC 1.1.1.94), encoded by BN2644_RS20935 [WP_020101289_1] or BN2644_RS22555 [WP_029120944_1] or WP_036421563.1 or BN2644_RS05935 [WP_053853973_1] or BN2644_RS23550 [WP_053855764_1].
- 2-tetradec-7-enoyl-sn-glycerol 3-phosphate + H2O => Glycerol 3-phosphate + 2 H+ + Tetradecenoate (n-C14:1) in the cytosol. Lysophospholipase L2 (2-acylglycerophosphotidate, n-C14:1) (EC 3.1.1.5), no gene assigned.
- 2-Acyl-sn-glycero-3-phosphoethanolamine (n-C14:1) + ATP + Tetradecenoate (n-C14:1) => AMP + Phosphatidylethanolamine (ditetradec-7-enoyl, n-C14:1) + Diphosphate in the cytosol. 2-acyl-glycerophospho-ethanolamine acyltransferase (n-C14:1), encoded by BN2644_RS05330 [WP_053853918_1].
- 2-Acyl-sn-glycero-3-phosphoglycerol (n-C14:1) + ATP + Tetradecenoate (n-C14:1) => AMP + Phosphatidylglycerol (ditetradec-7-enoyl, n-C14:1) + Diphosphate in the cytosol. 2-acyl-glycerophospho-glycerol acyltransferase (n-C14:1), encoded by BN2644_RS05330 [WP_053853918_1].
- 2-hexadec-9-enoyl-sn-glycerol 3-phosphate + H2O => Glycerol 3-phosphate + 2 H+ + Hexadecenoate (n-C16:1) in the cytosol. Lysophospholipase L2 (2-acylglycerophosphotidate, n-C16:1), no gene assigned.
- 2-Acyl-sn-glycero-3-phosphoethanolamine (n-C16:1) + ATP + Hexadecenoate (n-C16:1) => AMP + Phosphatidylethanolamine (dihexadec-9enoyl, n-C16:1) + Diphosphate in the cytosol. 2-acyl-glycerophospho-ethanolamine acyltransferase (n-C16:1), encoded by BN2644_RS05330 [WP_053853918_1].
- 2-Acyl-sn-glycero-3-phosphoglycerol (n-C16:1) + ATP + Hexadecenoate (n-C16:1) => AMP + Phosphatidylglycerol (dihexadec-9-enoyl, n-C16:1) + Diphosphate in the cytosol. 2-acyl-glycerophospho-glycerol acyltransferase (n-C16:1), encoded by BN2644_RS05330 [WP_053853918_1].
- 2-octadec-11-enoyl-sn-glycerol 3-phosphate + H2O => Glycerol 3-phosphate + 2 H+ + Octadecenoate (n-C18:1) in the cytosol. Lysophospholipase L2 (2-acylglycerophosphotidate, n-C18:1), no gene assigned.
- 2-Acyl-sn-glycero-3-phosphoethanolamine (n-C18:1) + ATP + Octadecenoate (n-C18:1) => AMP + Phosphatidylethanolamine (dioctadec-11-enoyl, n-C18:1) + Diphosphate in the cytosol. 2-acyl-glycerophospho-ethanolamine acyltransferase (n-C18:1), encoded by BN2644_RS05330 [WP_053853918_1].
- 2-Acyl-sn-glycero-3-phosphoglycerol (n-C18:1) + ATP + Octadecenoate (n-C18:1) => AMP + Phosphatidylglycerol (dioctadec-11-enoyl, n-C18:1) + Diphosphate in the cytosol. 2-acyl-glycerophospho-glycerol acyltransferase (n-C18:1), encoded by BN2644_RS05330 [WP_053853918_1].
- 2-Acyl-sn-glycero-3-phosphoethanolamine (n-C16:0) + H2O => Sn-Glycero-3-phosphoethanolamine + H+ + Hexadecanoate (n-C16:0) in the cytosol. Lysophospholipase L2 (2-acylglycerophosphoethanolamine, n-C16:0) (EC 3.1.1.5), encoded by BN2644_RS14130 [WP_053854809_1].
- Sn-Glycero-3-phosphoethanolamine + H2O => Ethanolamine + Glycerol 3-phosphate + H+ in the cytosol. Glycerophosphodiester phosphodiesterase (Glycerophosphoethanolamine) (EC 3.1.4.46), encoded by BN2644_RS04420 [WP_053853840_1] or BN2644_RS16355 [WP_053855050_1].
- 2-Acyl-sn-glycero-3-phosphoethanolamine (n-C16:0) + ATP + Hexadecanoate (n-C16:0) => AMP + Phosphatidylethanolamine (dihexadecanoyl, n-C16:0) + Diphosphate in the cytosol. 2-acyl-glycerophospho-ethanolamine acyltransferase (n-C16:0) (EC 2.3.1.40), encoded by BN2644_RS05330 [WP_053853918_1].
- 2-Acyl-sn-glycero-3-phosphoglycerol (n-C16:0) + ATP + Hexadecanoate (n-C16:0) => AMP + Phosphatidylglycerol (dihexadecanoyl, n-C16:0) + Diphosphate in the cytosol. 2-acyl-glycerophospho-glycerol acyltransferase (n-C16:0), encoded by BN2644_RS05330 [WP_053853918_1].
- 2-Acyl-sn-glycero-3-phosphoethanolamine (n-C18:0) + H2O => Sn-Glycero-3-phosphoethanolamine + H+ + Octadecanoate (n-C18:0) in the cytosol. Lysophospholipase L2 (2-acylglycerophosphoethanolamine, n-C18:0) (EC 3.1.1.5), encoded by BN2644_RS14130 [WP_053854809_1].
- 2-Acyl-sn-glycero-3-phosphoethanolamine (n-C18:0) + ATP + Octadecanoate (n-C18:0) => AMP + Phosphatidylethanolamine (dioctadecanoyl, n-C18:0) + Diphosphate in the cytosol. 2-acyl-glycerophospho-ethanolamine acyltransferase (n-C18:0) (EC 2.3.1.40), encoded by BN2644_RS05330 [WP_053853918_1].
- 2-Acyl-sn-glycero-3-phosphoglycerol (n-C18:0) + ATP + Octadecanoate (n-C18:0) => AMP + Phosphatidylglycerol (dioctadecanoyl, n-C18:0) + Diphosphate in the cytosol. 2-acyl-glycerophospho-glycerol acyltransferase (n-C18:0), encoded by BN2644_RS05330 [WP_053853918_1].
- H2O + Phosphatidylglycerophosphate (dihexadecanoyl, n-C16:0) => Phosphatidylglycerol (dihexadecanoyl, n-C16:0) + Phosphate in the periplasm. Phosphatidylglycerol phosphate phosphatase (periplasm, n-C16:0) (EC 3.1.3.27), no gene assigned.
- 2 Phosphatidylglycerol (dihexadecanoyl, n-C16:0) <=> Cardiolipin (tetrahexadecanoyl, n-C16:0) + Glycerol in the periplasm. Cardiolipin synthase (periplasmic, n-C16:0), encoded by BN2644_RS11275 [WP_053854510_1].
- Cardiolipin (tetrahexadecanoyl, n-C16:0) + H2O => H+ + 1,2-dihexadecanoyl-sn-glycerol 3-phosphate + Phosphatidylglycerol (dihexadecanoyl, n-C16:0) in the periplasm. Cardiolipin hydrolase (periplasm, n-C16:0), no gene assigned.
- H2O + 1,2-dihexadecanoyl-sn-glycerol 3-phosphate => 1,2-Diacyl-sn-glycerol (dihexadecanoyl, n-C16:0) + Phosphate in the periplasm. Phosphatidate phosphatase (periplasmic, n-C16:0) (EC 3.1.3.4), no gene assigned.
- H2O + Phosphatidylglycerol (dihexadecanoyl, n-C16:0) => 2-Acyl-sn-glycero-3-phosphoglycerol (n-C16:0) + H+ + Hexadecanoate (n-C16:0) in the periplasm. Phospholipase A1 (phosphatidylglycerol, n-C16:0) (periplasm), no gene assigned.
- H2O + 1,2-didodecanoyl-sn-glycerol 3-phosphate => 2-dodecanoyl-sn-glycerol 3-phosphate + Dodecanoate (n-C12:0) in the periplasm. Phospholipase A1 (phosphatidate, n-C12:0) (periplasm) (EC 3.1.1.32), no gene assigned.
- H2O + 1,2-ditetradec-7-enoyl-sn-glycerol 3-phosphate => 2-tetradec-7-enoyl-sn-glycerol 3-phosphate + Tetradecenoate (n-C14:1) in the periplasm. Phospholipase A1 (phosphatidate, n-C14:1) (periplasm) (EC 3.1.1.32), no gene assigned.
- H2O + 1,2-dihexadec-9-enoyl-sn-glycerol 3-phosphate => 2-hexadec-9-enoyl-sn-glycerol 3-phosphate + Hexadecenoate (n-C16:1) in the periplasm. Phospholipase A1 (phosphatidate, n-C16:1) (periplasm), no gene assigned.
- H2O + 1,2-dioctadec-11-enoyl-sn-glycerol 3-phosphate => 2-octadec-11-enoyl-sn-glycerol 3-phosphate + Octadecenoate (n-C18:1) in the periplasm. Phospholipase A1 (phosphatidate, n-C18:1) (periplasm), no gene assigned.
- H2O + Phosphatidylethanolamine (didodecanoyl, n-C12:0) => 2-Acyl-sn-glycero-3-phosphoethanolamine (n-C12:0) + Dodecanoate (n-C12:0) + H+ in the periplasm. Phospholipase A1 (phosphatidylethanolamine, n-C12:0) (periplasm), no gene assigned.
- H2O + Phosphatidylethanolamine (ditetradecanoyl, n-C14:0) => 2-Acyl-sn-glycero-3-phosphoethanolamine (n-C14:0) + H+ + Tetradecanoate (n-C14:0) in the periplasm. Phospholipase A1 (phosphatidylethanolamine, n-C14:0) (periplasm), no gene assigned.
- H2O + Phosphatidylethanolamine (ditetradec-7-enoyl, n-C14:1) => 2-Acyl-sn-glycero-3-phosphoethanolamine (n-C14:1) + H+ + Tetradecenoate (n-C14:1) in the periplasm. Phospholipase A1 (phosphatidylethanolamine, n-C14:1) (periplasm), no gene assigned.
- H2O + Phosphatidylethanolamine (dihexadecanoyl, n-C16:0) => 2-Acyl-sn-glycero-3-phosphoethanolamine (n-C16:0) + H+ + Hexadecanoate (n-C16:0) in the periplasm. Phospholipase A1 (phosphatidylethanolamine, n-C16:0) (periplasm) (EC 3.1.1.32), no gene assigned.
- H2O + Phosphatidylethanolamine (dihexadec-9enoyl, n-C16:1) => 2-Acyl-sn-glycero-3-phosphoethanolamine (n-C16:1) + H+ + Hexadecenoate (n-C16:1) in the periplasm. Phospholipase A1 (phosphatidylethanolamine, n-C16:1) (periplasm), no gene assigned.
- H2O + Phosphatidylethanolamine (dioctadecanoyl, n-C18:0) => 2-Acyl-sn-glycero-3-phosphoethanolamine (n-C18:0) + H+ + Octadecanoate (n-C18:0) in the periplasm. Phospholipase A1 (phosphatidylethanolamine, n-C18:0) (periplasm) (EC 3.1.1.32), no gene assigned.
- H2O + Phosphatidylethanolamine (dioctadec-11-enoyl, n-C18:1) => 2-Acyl-sn-glycero-3-phosphoethanolamine (n-C18:1) + H+ + Octadecenoate (n-C18:1) in the periplasm. Phospholipase A1 (phosphatidylethanolamine, n-C18:1) (periplasm), no gene assigned.
- H2O + Phosphatidylglycerol (didodecanoyl, n-C12:0) => 2-Acyl-sn-glycero-3-phosphoglycerol (n-C12:0) + Dodecanoate (n-C12:0) + H+ in the periplasm. Phospholipase A1 (phosphatidylglycerol, n-C12:0) (periplasm), no gene assigned.
- H2O + Phosphatidylglycerol (ditetradecanoyl, n-C14:0) => 2-Acyl-sn-glycero-3-phosphoglycerol (n-C14:0) + H+ + Tetradecanoate (n-C14:0) in the periplasm. Phospholipase A1 (phosphatidylglycerol, n-C14:0) (periplasm), no gene assigned.
- H2O + Phosphatidylglycerol (ditetradec-7-enoyl, n-C14:1) => 2-Acyl-sn-glycero-3-phosphoglycerol (n-C14:1) + H+ + Tetradecenoate (n-C14:1) in the periplasm. Phospholipase A1 (phosphatidylglycerol, n-C14:1) (periplasm), no gene assigned.
- H2O + Phosphatidylglycerol (dihexadec-9-enoyl, n-C16:1) => 2-Acyl-sn-glycero-3-phosphoglycerol (n-C16:1) + H+ + Hexadecenoate (n-C16:1) in the periplasm. Phospholipase A1 (phosphatidylglycerol, n-C16:1) (periplasm), no gene assigned.
- H2O + Phosphatidylglycerol (dioctadecanoyl, n-C18:0) => 2-Acyl-sn-glycero-3-phosphoglycerol (n-C18:0) + H+ + Octadecanoate (n-C18:0) in the periplasm. Phospholipase A1 (phosphatidylglycerol, n-C18:0) (periplasm), no gene assigned.
- H2O + Phosphatidylglycerol (dioctadec-11-enoyl, n-C18:1) => 2-Acyl-sn-glycero-3-phosphoglycerol (n-C18:1) + H+ + Octadecenoate (n-C18:1) in the periplasm. Phospholipase A1 (phosphatidylglycerol, n-C18:1) (periplasm), no gene assigned.
- H2O + 1,2-ditetradecanoyl-sn-glycerol 3-phosphate => 1-tetradecanoyl-sn-glycerol 3-phosphate + H+ + Tetradecanoate (n-C14:0) in the periplasm. Phospholipase A2 (phosphatidate, n-C14:0) (periplasm) (EC 3.1.1.4), no gene assigned.
- 1-tetradecanoyl-sn-glycerol 3-phosphate + H2O => Glycerol 3-phosphate + H+ + Tetradecanoate (n-C14:0) in the periplasm. Lysophospholipase L1 (2-acylglycerophosphotidate, n-C14:0) (periplasm) (EC 3.1.1.5), no gene assigned.
- H2O + Cdp diacylglycerol (C16:0, C19:0) => CMP + 2 H+ + 1,2-sn-glycerol 3-phosphate in the cytosol. CDP-Diacylglycerol pyrophostatase (C16:0, C19:0), no gene assigned.
- CTP + H+ + 1,2-sn-glycerol 3-phosphate => Diphosphate + Cdp diacylglycerol (C16:0, C19:0) in the cytosol. CDP-diacylglycerol synthetase (C16:0, C19:0), encoded by WP_053853786.1.
- H2O + Cdp diacylglycerol (C19:0, C19:0) => CMP + 2 H+ + 1,2-sn-glycerol 3-phosphate in the cytosol. CDAPPA190, no gene assigned.
- CTP + H+ + 1,2-sn-glycerol 3-phosphate => Diphosphate + Cdp diacylglycerol (C19:0, C19:0) in the cytosol. DASYN190190, encoded by WP_053853786.1.

Genes: BN2644_RS05330, BN2644_RS26945, BN2644_RS05305, BN2644_RS22710, BN2644_RS20490, BN2644_RS07195, BN2644_RS13505, pgsA, BN2644_RS11275, BN2644_RS05950, BN2644_RS02320, BN2644_RS03335, WP_053853786.1, BN2644_RS07190, BN2644_RS05070, BN2644_RS20935, BN2644_RS22555, WP_036421563.1, BN2644_RS05935, BN2644_RS23550, BN2644_RS04420, BN2644_RS16355, BN2644_RS14130, BN2644_RS28690, BN2644_RS20090, pssA